# Cell wall organisation > pectin > rhamnogalacturonan I > biosynthesis > beta-1,4-galactosyltransferase *(GALS)

Organism: Solanum tuberosum
Source: MapMan bin assignment (Mercator4 v7, UniTato)

Genes assigned to this bin (3):
- Soltu.DM.04G038200
- Soltu.DM.10G000250
- Soltu.DM.02G022030

Identifier: 21.3.2.1.3
Parent bin: Cell wall organisation > pectin > rhamnogalacturonan I > biosynthesis
